Organism: Paenibacillus monticola. Proteins placed by automatic annotation (unreviewed entries).

Sub-pathway: NH(3) and pyruvate from L-alanine
Step 1 of 1: alanine dehydrogenase (EC 1.4.1.1). Genes: ald (GJB61_26985, A0A7X2HBZ8)
  L-alanine + NAD(+) + H2O = pyruvate + NH4(+) + NADH + H(+) [RHEA:18405]

Pathway: L-alanine degradation via dehydrogenase pathway (amino-acid degradation) in Paenibacillus monticola.
